MapMan bin: RNA biosynthesis > RNA polymerase II-dependent transcription > transcription co-activation > TFIId complex > component TAF2
Species: Glycine max
Database: MapMan bin assignment (MapMan store resource 533)
Identifier: 15.3.4.2.3
Parent bin: RNA biosynthesis > RNA polymerase II-dependent transcription > transcription co-activation > TFIId complex

Genes assigned to this bin (2):
- LOC100792795 (transcription initiation factor TFIID subunit 2)
- LOC100803129 (transcription initiation factor TFIID subunit 2)
